Heme A biosynthesis in Neobacillus thermocopriae

Class: Porphyrin-containing compound metabolism. Proteins placed by automatic annotation (unreviewed entries).

Sub-pathway: heme A from heme O
Step 1 of 1: heme a synthase (EC 1.17.99.9). Genes: ctaA (G4Z05_01465, A0A6B3TLQ9)
  Fe(II)-heme o + 2 A + H2O = Fe(II)-heme a + 2 AH2 [RHEA:63388]
